A KEGG organism pathway
Organism: Sphaerospermopsis torques-reginae (Prokaryotes > Bacteria > Cyanobacteriota > Sphaerospermopsis)
Projected from a reference pathway through KEGG orthologs, so not all of it need apply to this organism.
Only part of this genome's gene assignments is listed here.

Reaction sequence 1
Step 1: Chorismate => Anthranilate. Chorismate + Ammonia <=> Anthranilate + Pyruvate + H2O (R00985, EC 4.1.3.27). Catalysed by anthranilate synthase component I: trpE (K2F26_07355); anthranilate synthase component II: K2F26_03320. Alternatively: Chorismate + L-Glutamine <=> Anthranilate + Pyruvate + L-Glutamate (R00986, EC 4.1.3.27). Catalysed by anthranilate synthase component I: trpE; anthranilate synthase component II: K2F26_03320.
Step 2: Anthranilate <=> N-(5-Phospho-D-ribosyl)anthranilate. N-(5-Phospho-D-ribosyl)anthranilate + Diphosphate <=> Anthranilate + 5-Phospho-alpha-D-ribose 1-diphosphate (R01073, EC 2.4.2.18). Catalysed by anthranilate phosphoribosyltransferase: trpD (K2F26_16935).
Step 3: N-(5-Phospho-D-ribosyl)anthranilate <=> 1-(2-Carboxyphenylamino)-1-deoxy-D-ribulose 5-phosphate (R03509, EC 5.3.1.24). Catalysed by phosphoribosylanthranilate isomerase: K2F26_22910.
Step 4: 1-(2-Carboxyphenylamino)-1-deoxy-D-ribulose 5-phosphate <=> Indoleglycerol phosphate. 1-(2-Carboxyphenylamino)-1-deoxy-D-ribulose 5-phosphate <=> Indoleglycerol phosphate + CO2 + H2O (R03508, EC 4.1.1.48). Catalysed by indole-3-glycerol phosphate synthase: trpC (K2F26_03490), trpC (K2F26_18075).
Step 5: Indoleglycerol phosphate <=> L-Tryptophan. L-Serine + Indoleglycerol phosphate <=> L-Tryptophan + D-Glyceraldehyde 3-phosphate + H2O (R02722, EC 4.2.1.20). Catalysed by tryptophan synthase alpha chain: trpA (K2F26_11190); tryptophan synthase beta chain: trpB (K2F26_22495).

Reaction sequence 2 (genes listed for only part of it)
Step 1: Phosphoenolpyruvate + D-Erythrose 4-phosphate => 2-Dehydro-3-deoxy-D-arabino-heptonate 7-phosphate. Phosphoenolpyruvate + D-Erythrose 4-phosphate + H2O <=> 2-Dehydro-3-deoxy-D-arabino-heptonate 7-phosphate + Orthophosphate (R01826, EC 2.5.1.54). Catalysed by 3-deoxy-7-phosphoheptulonate synthase: K2F26_14835; 3-deoxy-7-phosphoheptulonate synthase: aroF (K2F26_05685).
Step 2: 2-Dehydro-3-deoxy-D-arabino-heptonate 7-phosphate => 3-Dehydroquinate. 2-Dehydro-3-deoxy-D-arabino-heptonate 7-phosphate <=> 3-Dehydroquinate + Orthophosphate (R03083, EC 4.2.3.4). Catalysed by 3-dehydroquinate synthase: aroB (K2F26_03555).
Step 3: 3-Dehydroquinate <=> 3-Dehydroshikimate. 3-Dehydroquinate <=> 3-Dehydroshikimate + H2O (R03084, EC 4.2.1.10). Catalysed by 3-dehydroquinate dehydratase II: aroQ (K2F26_21830).
Step 4: 3-Dehydroshikimate <=> Shikimate. Reaction R02413.
Step 5: Shikimate => Shikimate 3-phosphate. ATP + Shikimate <=> ADP + Shikimate 3-phosphate (R02412, EC 2.7.1.71). Catalysed by shikimate kinase: K2F26_22055.
Step 6: Shikimate 3-phosphate <=> 5-O-(1-Carboxyvinyl)-3-phosphoshikimate. Phosphoenolpyruvate + Shikimate 3-phosphate <=> Orthophosphate + 5-O-(1-Carboxyvinyl)-3-phosphoshikimate (R03460, EC 2.5.1.19). Catalysed by 3-phosphoshikimate 1-carboxyvinyltransferase: aroA (K2F26_00770).
Step 7: 5-O-(1-Carboxyvinyl)-3-phosphoshikimate => Chorismate. 5-O-(1-Carboxyvinyl)-3-phosphoshikimate <=> Chorismate + Orthophosphate (R01714, EC 4.2.3.5). Catalysed by chorismate synthase: aroC (K2F26_12680).

Reaction sequence 3
Step 1: Chorismate <=> Prephenate (R01715, EC 5.4.99.5). Catalysed by chorismate mutase: aroH (K2F26_09190).
Step 2: Prephenate => Phenylpyruvate. Prephenate <=> Phenylpyruvate + H2O + CO2 (R01373, EC 4.2.1.51). Catalysed by prephenate dehydratase: pheA (K2F26_08460).
Step 3: Phenylpyruvate <=> L-Phenylalanine. L-Phenylalanine + 2-Oxoglutarate <=> Phenylpyruvate + L-Glutamate (R00694, EC 2.6.1.1, 2.6.1.9). Catalysed by aspartate aminotransferase: K2F26_03750; histidinol-phosphate aminotransferase: K2F26_06755.

Further reactions
- 3-(4-Hydroxyphenyl)pyruvate <=> L-Tyrosine. L-Tyrosine + 2-Oxoglutarate <=> 3-(4-Hydroxyphenyl)pyruvate + L-Glutamate (R00734, EC 2.6.1.1, 2.6.1.9). Catalysed by aspartate aminotransferase: K2F26_03750; histidinol-phosphate aminotransferase: K2F26_06755.
- L-Arogenate => L-Tyrosine. L-Arogenate + NADP+ <=> L-Tyrosine + CO2 + NADPH + H+ (R00733, EC 1.3.1.78). Catalysed by arogenate dehydrogenase (NADP+): K2F26_05700.
- L-Arogenate => L-Phenylalanine. L-Arogenate <=> L-Phenylalanine + H2O + CO2 (R00691, EC 4.2.1.51). Catalysed by prephenate dehydratase: pheA.
- Indoleglycerol phosphate <=> Indole. Indoleglycerol phosphate <=> Indole + D-Glyceraldehyde 3-phosphate (R02340, EC 4.2.1.20). Catalysed by tryptophan synthase alpha chain: trpA; tryptophan synthase beta chain: trpB.
- Indole => L-Tryptophan. L-Serine + Indole <=> L-Tryptophan + H2O (R00674, EC 4.2.1.20). Catalysed by tryptophan synthase alpha chain: trpA; tryptophan synthase beta chain: trpB.

The pathway described above: Phenylalanine, tyrosine and tryptophan biosynthesis - Sphaerospermopsis torques-reginae
KEGG pathway stoq00400
Class: Metabolism > Amino acid metabolism

Modules complete in this genome
- Tryptophan biosynthesis, chorismate => tryptophan (M00023)
